Organism: Probosciger aterrimus. Proteins placed by automatic annotation (unreviewed entries).

Member: non-specific serine/threonine protein kinase (EC 2.7.11.1). Genes: Dcaf1 (PROATE_R03377, A0A7K5F4H9)
  L-seryl-[protein] + ATP = O-phospho-L-seryl-[protein] + ADP + H(+) [RHEA:17989]
  L-threonyl-[protein] + ATP = O-phospho-L-threonyl-[protein] + ADP + H(+) [RHEA:46608]
Member: small monomeric GTPase (EC 3.6.5.2). Genes: Rab40b (PROATE_R02211, A0A7K5F9A2), Rab40c (PROATE_R12119, A0A7K5FED8)
  GTP + H2O = GDP + phosphate + H(+) [RHEA:19669]
Other members. Genes: Socs2 (PROATE_R03411, A0A7K5EXS1), Hecw1 (PROATE_R13503, A0A7K5EXW9), Rnf185 (PROATE_R01504, A0A7K5EY03), Cul4a_0 (PROATE_R00463, A0A7K5EZ60), Uhrf1 (PROATE_R07354, A0A7K5EZB8), Rnf138 (PROATE_R14357, A0A7K5EZV7), Asb7 (PROATE_R09074, A0A7K5F016), Crbn (PROATE_R02399, A0A7K5F0B5), Klhl15 (PROATE_R00726, A0A7K5F0G1), Fbxo25 (PROATE_R10828, A0A7K5F0I8), Rnf182_0 (PROATE_R13217, A0A7K5F0L5), Neurl2 (PROATE_R01577, A0A7K5F0M6), Cblb (PROATE_R02543, A0A7K5F0P8), Asb4 (PROATE_R00754, A0A7K5F110), Rnf152 (PROATE_R05575, A0A7K5F189), Spsb1 (PROATE_R01555, A0A7K5F1A0), Ube4b (PROATE_R01550, A0A7K5F1D9), Dtx3l_0 (PROATE_R13278, A0A7K5F1N5), Sh3rf1 (PROATE_R12262, A0A7K5F215), Klhl3 (PROATE_R00955, A0A7K5F272), Klhl22 (PROATE_R13472, A0A7K5F2F5), Fbxo31 (PROATE_R06092, A0A7K5F327), Wsb1 (PROATE_R00423, A0A7K5F391), Tulp4 (PROATE_R05321, A0A7K5F3C2), Socs5 (PROATE_R05229, A0A7K5F3E9), Sh3rf3 (PROATE_R02631, A0A7K5F3X4), March4 (PROATE_R00371, A0A7K5F4N3), Socs4 (PROATE_R00610, A0A7K5F4P1), Rnf146 (PROATE_R05347, A0A7K5F4V9), Smurf2 (PROATE_R13262, A0A7K5F5D6), Ubac1 (PROATE_R10652, A0A7K5F5T1), Rnf182_1 (PROATE_R03585, A0A7K5F656), Fbxo45 (PROATE_R07286, A0A7K5F678), Cish (PROATE_R12855, A0A7K5F682), Wwp2 (PROATE_R03588, A0A7K5F6A2), Rnf114 (PROATE_R05251, A0A7K5F7P8), Smurf1 (PROATE_R07387, A0A7K5F7R9), Klhl36 (PROATE_R06617, A0A7K5F854), Asb8 (PROATE_R07245, A0A7K5F940), Rnf166 (PROATE_R10490, A0A7K5F9S0), Mylip (PROATE_R08523, A0A7K5F9Y3), Tiparp (PROATE_R13745, A0A7K5FA70), Znrf3 (PROATE_R06554, A0A7K5FBR6), Fbxo5 (PROATE_R13913, A0A7K5FBT1), Dtx1 (PROATE_R06033, A0A7K5FCC6), Wsb2 (PROATE_R06030, A0A7K5FDE1), Socs1_1 (PROATE_R08638, A0A7K5FDG0), March11 (PROATE_R09912, A0A7K5FDM5), Dcaf13 (PROATE_R09450, A0A7K5FEF1), Spop (PROATE_R05895, A0A7K5FEH0), Cbl (PROATE_R11783, A0A7K5FF82), Asb10 (PROATE_R00117, A0A7K5FFA8), Traf6 (PROATE_R14319, A0A7K5FFZ9), Asb18 (PROATE_R06864, A0A7K5FG88), Fbxo43 (PROATE_R12408, A0A7K5FGT4), Socs3 (PROATE_R07348, A0A7K5FGU6), Cul4a_1 (PROATE_R11097, A0A7K5FH65), Socs7 (PROATE_R05204, A0A7K5FHG4), Asb2 (PROATE_R08329, A0A7K5FHH2), Rnf20 (PROATE_R04077, A0A7K5FHP7), Asb15 (PROATE_R07586, A0A7K5FHW0), Anapc16 (PROATE_R12817, A0A7K5FIN0), Fbxo32 (PROATE_R03564, A0A7K5FJC4), Siah1 (PROATE_R01156, A0A7K5FJL6), Cbll1 (PROATE_R02129, A0A7K5FJM1), Kctd21 (PROATE_R14361, A0A7K5FKK2), Asb11 (PROATE_R12054, A0A7K5FKN0), Asb9 (PROATE_R12051, A0A7K5FLE1), Mib1 (PROATE_R04269, A0A7K5FM34), Klhl17 (PROATE_R12108, A0A7K5FMN7), Siah2 (PROATE_R03771, A0A7K5FN20), Spsb3 (PROATE_R07559, A0A7K5FN74), Asb6 (PROATE_R14587, A0A7K5FN93), Siah3 (PROATE_R12678, A0A7K5FP13), Rnf2 (PROATE_R01150, A0A7K5FP73), Nedd4l (PROATE_R01637, A0A7K5FPD5), Rnf43 (PROATE_R10068, A0A7K5FRA3), Dtx3l_1 (PROATE_R13419, A0A7K5FRC9), Socs6 (PROATE_R12959, A0A7K5FRG6), Asb1 (PROATE_R03964, A0A7K5FRI3), Mkrn1 (PROATE_R02665, A0A7K5FRJ4), Nmi_1 (PROATE_R15128, A0A7K5FRZ6), Ube4a (PROATE_R10550, A0A7K5FSB5), Asb12 (PROATE_R09500, A0A7K5FSC9), Klhl21 (PROATE_R07808, A0A7K5FSW6), Hectd1_0 (PROATE_R05552, A0A7K5FSY4), Dtx3 (PROATE_R14672, A0A7K5FSY6), Ubr2 (PROATE_R06895, A0A7K5FT12), Anapc2 (PROATE_R01244, A0A7K5FUG4), Hectd1_1 (PROATE_R11498, A0A7K5FUS1), Ddb1_1 (PROATE_R15062, A0A7K5FVC8), Cul3 (PROATE_R12757, A0A7K5FVP7), Asb5 (PROATE_R11054, A0A7K5FWY3), Dtx4 (PROATE_R02177, A0A7K5FX93), Prpf19 (PROATE_R08658, A0A7K5FXX0), Asb14 (PROATE_R06706, A0A7K5FXX7), Asb16 (PROATE_R14943, A0A7K5FYL0), Rad18 (PROATE_R01375, A0A7K5FYL3), Wwp1_1 (PROATE_R08718, A0A7K5FYW8), Rnf2a (PROATE_R07097, A0A7K5G157), Klhl25 (PROATE_R08116, A0A7K5G245)

Pathway: protein ubiquitination (protein modification) in Probosciger aterrimus.
